Organism: Hordeum vulgare
Source: MapMan bin assignment (PLAZA 5.0)

4-hydroxyphenylpyruvate dioxygenase (1):
Horvu_MOREX_6H01G186700

Homogentisate phytyltransferase (3):
Horvu_MOREX_2H01G730100, Horvu_MOREX_7H01G664000, Horvu_MOREX_7H01G685200

MPBQ-methyltransferase (4):
Horvu_MOREX_3H01G697100, Horvu_MOREX_5H01G044600, Horvu_MOREX_6H01G359400, Horvu_MOREX_4H01G012000

Cyclase (1):
Horvu_MOREX_1H01G381600

Methyltransferase (1):
Horvu_MOREX_6H01G413500

Phytol kinase (3):
Horvu_MOREX_2H01G757500, Horvu_MOREX_3H01G540900, Horvu_MOREX_5H01G262200

Phytyl-phosphate kinase (1):
Horvu_MOREX_3H01G413300

MapMan bin: Redox homeostasis > tocopherol biosynthesis
Identifier: 10.6
Parent bin: Redox homeostasis
Child terms with annotated genes: Redox homeostasis > tocopherol biosynthesis > 4-hydroxyphenylpyruvate dioxygenase (HPPD) (1); Redox homeostasis > tocopherol biosynthesis > homogentisate phytyltransferase (VTE2/HPT) (3); Redox homeostasis > tocopherol biosynthesis > MPBQ-methyltransferase (VTE3) (4); Redox homeostasis > tocopherol biosynthesis > tocopherol cyclase (VTE1/TC) (1); Redox homeostasis > tocopherol biosynthesis > gamma-tocopherol methyltransferase (VTE4/TMT) (1); Redox homeostasis > tocopherol biosynthesis > phytol kinase (VTE5) (3); Redox homeostasis > tocopherol biosynthesis > phytyl-phosphate kinase (VTE6) (1)
